Organism: Mus musculus (translated from human by orthology)
Evidence: text mining, prediction, high-throughput screens or automatic expansion of pathway diagrams; not curated as such by hand

Text-mined or predicted regulation:
1. Transcription factors without a cited paper, each regulates transcription of [this gene product]: Ctcf [ENCODE-proximal, PAZAR, DoRothEA confidence D]; Egr1, Ets1, Stat1, Tfap2c [PAZAR, DoRothEA confidence D]; Tp53 [ARACNe-GTEx, PAZAR, DoRothEA confidence D]

Target: Aars2
Identifier: Q14CH7
Protein name: Alanine--tRNA ligase, mitochondrial